Taurine and hypotaurine metabolism - Cynoglossus semilaevis (tongue sole)
KEGG pathway csem00430
Organism: Cynoglossus semilaevis (tongue sole) (Eukaryotes > Animals > Fishes > other Teleostei)
Genes are placed on KEGG's reference pathway by orthology. The organism may not use every step.
Class: Metabolism > Metabolism of other amino acids

Reactions:
L-Cysteine => 3-Sulfino-L-alanine. L-Cysteine + Oxygen <=> 3-Sulfino-L-alanine (R00893, EC 1.13.11.20). Catalysed by cysteine dioxygenase: cdo1 (103397636), 103396961.
L-Cysteate => Taurine. L-Cysteate <=> Taurine + CO2 (R01682, EC 4.1.1.15, 4.1.1.29). Catalysed by glutamate decarboxylase: gad2 (103377304), 103396248, gad1 (103392101); sulfinoalanine decarboxylase / aspartate 1-decarboxylase: csad (103385134).
Taurine => 5-L-Glutamyl-taurine. (5-L-Glutamyl)-peptide + Taurine <=> Peptide + 5-L-Glutamyl-taurine (R01687, EC 2.3.2.2). Catalysed by gamma-glutamyltranspeptidase / glutathione hydrolase: ggt7 (103385460), tm4sf1 (103396447); gamma-glutamyltranspeptidase / glutathione hydrolase / leukotriene-C4 hydrolase: 103390452, ggt1 (103390453), ggt5a (103398313), ggt1a (103398316).
3-Sulfino-L-alanine => Hypotaurine. 3-Sulfino-L-alanine <=> Hypotaurine + CO2 (R02466, EC 4.1.1.15, 4.1.1.29). Catalysed by glutamate decarboxylase: gad2, 103396248, gad1; sulfinoalanine decarboxylase / aspartate 1-decarboxylase: csad.
Hypotaurine => Taurine. Hypotaurine + NADPH + H+ + Oxygen <=> Taurine + NADP+ + H2O (R12959, EC 1.8.1.-). Catalysed by dimethylaniline monooxygenase (N-oxide forming) / hypotaurine monooxygenase: 103376722, 103397915, 103376669.
Cysteamine => Hypotaurine. Cysteamine + Oxygen <=> Hypotaurine (R02467, EC 1.13.11.19). Catalysed by cysteamine dioxygenase: ado (103381678).

Compounds on the reference map, across all species:
Pyruvate; Acetyl-CoA; L-Glutamate; 2-Oxoglutarate; Acetate; L-Alanine; Acetaldehyde; Sulfite; L-Cysteine; Acetyl phosphate; Taurine; L-Cysteate; Hypotaurine; Sulfoacetaldehyde; 3-Sulfino-L-alanine; Cysteamine; Taurocyamine; N-Phosphotaurocyamine; Taurocholate; 2-Hydroxyethanesulfonate; 5-L-Glutamyl-taurine; Aminoacetaldehyde; Sulfoacetate; Sulfoacetyl-CoA

Related pathways:
Cysteine and methionine metabolism; Glutathione metabolism; Pyruvate metabolism; Sulfur metabolism
